Carbohydrate metabolism > starch metabolism > degradation > hydrolysis and phosphorolysis > amylase activities > beta amylase
Beta vulgaris subsp. vulgaris, MapMan bin assignment (MapMan store resource 534)

Identifier: 3.2.3.3.1.2
Parent bin: Carbohydrate metabolism > starch metabolism > degradation > hydrolysis and phosphorolysis > amylase activities

Genes assigned to this bin (8):
- bv1_004720_hxrm
- bv4_090400_idsy
- bv5_124880_dagi
- bv5_126940_dnrk
- bv9_203760_kqcr
- bv9_206490_xymj
- bv_003830_qnmf
- bv_005770_atmm
